PpGpp biosynthesis in Gynuella sunshinyii YC6258

Class: Purine metabolism. Proteins placed by automatic annotation (unreviewed entries).

Sub-pathway: ppGpp from GDP
Step 1 of 1: guanosine-3',5'-bis(diphosphate) 3'-diphosphatase (EC 3.1.7.2). Genes: YC6258_00161 (A0A0C5VFR4)
  guanosine 3',5'-bis(diphosphate) + H2O = GDP + diphosphate + H(+) [RHEA:14253]
